IMP biosynthesis via de novo pathway in Cohaesibacter marisflavi

Class: Purine metabolism. Proteins placed by automatic annotation (unreviewed entries).

Sub-pathway: IMP from 5-formamido-1-(5-phospho-D-ribosyl)imidazole-4-carboxamide
Step 1 of 1: IMP cyclohydrolase (EC 3.5.4.10); phosphoribosylaminoimidazolecarboxamide formyltransferase (EC 2.1.2.3). Genes: purH (SAMN04488056_111112, A0A1I5JEG0)
  IMP + H2O = 5-formamido-1-(5-phospho-D-ribosyl)imidazole-4-carboxamide [RHEA:18445]
  (6R)-10-formyltetrahydrofolate + 5-amino-1-(5-phospho-beta-D-ribosyl)imidazole-4-carboxamide = 5-formamido-1-(5-phospho-D-ribosyl)imidazole-4-carboxamide + (6S)-5,6,7,8-tetrahydrofolate [RHEA:22192]

Sub-pathway: N(1)-(5-phospho-D-ribosyl)glycinamide from 5-phospho-alpha-D-ribose 1-diphosphate
Step 1 of 2: amidophosphoribosyltransferase (EC 2.4.2.14). Genes: purF (SAMN04488056_104253, A0A1I5FXK2)
  5-phospho-beta-D-ribosylamine + L-glutamate + diphosphate = 5-phospho-alpha-D-ribose 1-diphosphate + L-glutamine + H2O [RHEA:14905]
Step 2 of 2: phosphoribosylamine--glycine ligase (EC 6.3.4.13). Genes: purD (SAMN04488056_10394, A0A1I5EB25)
  5-phospho-beta-D-ribosylamine + glycine + ATP = N(1)-(5-phospho-beta-D-ribosyl)glycinamide + ADP + phosphate + H(+) [RHEA:17453]

Sub-pathway: N(2)-formyl-N(1)-(5-phospho-D-ribosyl)glycinamide from N(1)-(5-phospho-D-ribosyl)glycinamide (10-formyl THF route)
Step 1 of 1: phosphoribosylglycinamide formyltransferase 1 (EC 2.1.2.2). Genes: purN (SAMN04488056_104217, A0A1I5FV35)
  N(1)-(5-phospho-beta-D-ribosyl)glycinamide + (6R)-10-formyltetrahydrofolate = N(2)-formyl-N(1)-(5-phospho-beta-D-ribosyl)glycinamide + (6S)-5,6,7,8-tetrahydrofolate + H(+) [RHEA:15053]

Sub-pathway: 5-amino-1-(5-phospho-D-ribosyl)imidazole from N(2)-formyl-N(1)-(5-phospho-D-ribosyl)glycinamide
Step 1 of 2: phosphoribosylformylglycinamidine synthase (EC 6.3.5.3). Genes: purL (SAMN04488056_110178, A0A1I5J355), purS (SAMN04488056_110181, A0A1I5J490)
  N(2)-formyl-N(1)-(5-phospho-beta-D-ribosyl)glycinamide + L-glutamine + ATP + H2O = 2-formamido-N(1)-(5-O-phospho-beta-D-ribosyl)acetamidine + L-glutamate + ADP + phosphate + H(+) [RHEA:17129]
Step 1 of 2: phosphoribosylformylglycinamidine synthase (EC 6.3.5.3); glutaminase (EC 3.5.1.2). Genes: purQ (SAMN04488056_110179, A0A1I5J459)
  N(2)-formyl-N(1)-(5-phospho-beta-D-ribosyl)glycinamide + L-glutamine + ATP + H2O = 2-formamido-N(1)-(5-O-phospho-beta-D-ribosyl)acetamidine + L-glutamate + ADP + phosphate + H(+) [RHEA:17129]
  L-glutamine + H2O = L-glutamate + NH4(+) [RHEA:15889]
Step 2 of 2: phosphoribosylformylglycinamidine cyclo-ligase (EC 6.3.3.1). Genes: purM (SAMN04488056_104216, A0A1I5FUH7)
  2-formamido-N(1)-(5-O-phospho-beta-D-ribosyl)acetamidine + ATP = 5-amino-1-(5-phospho-beta-D-ribosyl)imidazole + ADP + phosphate + H(+) [RHEA:23032]

Sub-pathway: 5-amino-1-(5-phospho-D-ribosyl)imidazole-4-carboxylate from 5-amino-1-(5-phospho-D-ribosyl)imidazole (N5-CAIR route)
Step 1 of 2: 5-(carboxyamino)imidazole ribonucleotide synthase (EC 6.3.4.18). Genes: purK (SAMN04488056_10739, A0A1I5HPF1)
  5-amino-1-(5-phospho-beta-D-ribosyl)imidazole + hydrogencarbonate + ATP = 5-carboxyamino-1-(5-phospho-D-ribosyl)imidazole + ADP + phosphate + 2 H(+) [RHEA:19317]
Step 2 of 2: 5-(carboxyamino)imidazole ribonucleotide mutase (EC 5.4.99.18). Genes: purE (SAMN04488056_10740, A0A1I5HP13)
  5-carboxyamino-1-(5-phospho-D-ribosyl)imidazole + H(+) = 5-amino-1-(5-phospho-D-ribosyl)imidazole-4-carboxylate [RHEA:13193]

Sub-pathway: 5-amino-1-(5-phospho-D-ribosyl)imidazole-4-carboxamide from 5-amino-1-(5-phospho-D-ribosyl)imidazole-4-carboxylate
Step 1 of 2: phosphoribosylaminoimidazolesuccinocarboxamide synthase (EC 6.3.2.6). Genes: purC (SAMN04488056_110182, A0A1I5J4B0)
  5-amino-1-(5-phospho-D-ribosyl)imidazole-4-carboxylate + L-aspartate + ATP = (2S)-2-[5-amino-1-(5-phospho-beta-D-ribosyl)imidazole-4-carboxamido]succinate + ADP + phosphate + 2 H(+) [RHEA:22628]
Step 2 of 2: adenylosuccinate lyase (EC 4.3.2.2). Genes: SAMN04488056_1132 (A0A1I5K338)
  (2S)-2-[5-amino-1-(5-phospho-beta-D-ribosyl)imidazole-4-carboxamido]succinate = 5-amino-1-(5-phospho-beta-D-ribosyl)imidazole-4-carboxamide + fumarate [RHEA:23920]
  N(6)-(1,2-dicarboxyethyl)-AMP = fumarate + AMP [RHEA:16853]

Sub-pathway: formate from 10-formyl-5,6,7,8-tetrahydrofolate
Step 1 of 1: formyltetrahydrofolate deformylase (EC 3.5.1.10). Genes: purU (SAMN04488056_101159, A0A1I4ZND3)
  (6R)-10-formyltetrahydrofolate + H2O = (6S)-5,6,7,8-tetrahydrofolate + formate + H(+) [RHEA:19833]
